Organism: Betta splendens. Proteins placed by automatic annotation (unreviewed entries).

Sub-pathway: isocitrate from oxaloacetate
Step 1 of 2: citrate synthase (unknown stereospecificity) (EC 2.3.3.16); citrate (Si)-synthase (EC 2.3.3.1). Genes: cs (A0A6P7N4B0)
  oxaloacetate + acetyl-CoA + H2O = citrate + CoA + H(+) [RHEA:16845]
Step 2 of 2: aconitate hydratase (EC 4.2.1.3). Genes: aco2 (A0A6P7L9X4), LOC114860162 (A0A6P7N954)
  citrate = D-threo-isocitrate [RHEA:10336]

Sub-pathway: succinate from succinyl-CoA (ligase route)
Step 1 of 1: succinate--CoA ligase (ADP-forming) (EC 6.2.1.5). Genes: sucla2 (A0A6P7LHA3)
  succinate + ATP + CoA = succinyl-CoA + ADP + phosphate [RHEA:17661]
Step 1 of 1: succinate--CoA ligase (ADP-forming) (EC 6.2.1.5); succinate--CoA ligase (GDP-forming) (EC 6.2.1.4). Genes: suclg1 (A0A6P7M4K9)
  succinate + ATP + CoA = succinyl-CoA + ADP + phosphate [RHEA:17661]
  GTP + succinate + CoA = succinyl-CoA + GDP + phosphate [RHEA:22120]
Step 1 of 1: succinate--CoA ligase (GDP-forming) (EC 6.2.1.4). Genes: suclg2 (A0A6P7MHR4)
  GTP + succinate + CoA = succinyl-CoA + GDP + phosphate [RHEA:22120]

Sub-pathway: fumarate from succinate (eukaryal route)
Step 1 of 1: succinate dehydrogenase (EC 1.3.5.1). Genes: sdhb (A0A6P7MK68)
  a quinone + succinate = fumarate + a quinol [RHEA:40523]
  (S)-malate + a quinone = enol-oxaloacetate + a quinol [RHEA:79831]
  (R)-malate + a quinone = enol-oxaloacetate + a quinol [RHEA:79827]
Step 1 of 1: succinate dehydrogenase (EC 1.3.5.1). Genes: sdha (A0A6P7KPQ4)
  a quinone + succinate = fumarate + a quinol [RHEA:40523]
  (S)-malate + a quinone = enol-oxaloacetate + a quinol [RHEA:79831]
  (R)-malate + a quinone = enol-oxaloacetate + a quinol [RHEA:79827]
  a ubiquinone + succinate = a ubiquinol + fumarate [RHEA:13713]

Sub-pathway: (S)-malate from fumarate
Step 1 of 1: fumarate hydratase (EC 4.2.1.2). Genes: fh (A0A6P7MB18)
  (S)-malate = fumarate + H2O [RHEA:12460]

Pathway: tricarboxylic acid cycle (carbohydrate metabolism) in Betta splendens.
